# ABC transporters - Enterobacteriaceae bacterium S05
KEGG pathway ebu02010
Organism: Enterobacteriaceae bacterium S05 (Prokaryotes > Bacteria > Enterobacteria > unclassified Enterobacteriaceae)
Genes are placed on KEGG's reference pathway by orthology. The organism may not use every step.
Class: Environmental Information Processing > Membrane transport

The ATP-binding cassette (ABC) transporters form one of the largest known protein families, and are widespread in bacteria, archaea, and eukaryotes. They couple ATP hydrolysis to active transport of a wide variety of substrates such as ions, sugars, lipids, sterols, peptides, proteins, and drugs. The structure of a prokaryotic ABC transporter usually consists of three components; typically two integral membrane proteins each having six transmembrane segments, two peripheral proteins that bind and hydrolyze ATP, and a periplasmic (or lipoprotein) substrate-binding protein. Many of the genes for the three components form operons as in fact observed in many bacterial and archaeal genomes. On the other hand, in a typical eukaryotic ABC transporter, the membrane spanning protein and the ATP-binding protein are fused, forming a multi-domain protein with the membrane-spanning domain (MSD) and the nucleotide-binding domain (NBD).

Interactions and regulation (reference wiring, genes placed by orthology)
* Sulfate/Thiosulfate is linked to the complex of CUC76_22435 [cysA] + cysW + CUC76_22425 [cysU] + CUC76_22420 [cysP] (relation type not given).
* Orthophosphate is linked to the complex of CUC76_15520 [pstB] + pstA + pstC + pstS (relation type not given).
* Nitrate/Nitrite/Cyanate is linked to the complex of CUC76_25365 [nrtC] + ntrB + CUC76_25355 [nrtA] (relation type not given).
* L-Lysine/L-Arginine/L-Ornithine is linked to the complex of CUC76_08830 [argT]/CUC76_22865 [argT] + CUC76_22875 [hisQ] + CUC76_22880 [hisM] + CUC76_22885 [hisP] (relation type not given).
* L-Glutamine is linked to the complex of glnQ + CUC76_04780 [glnP]/CUC76_07140 [glnP] + CUC76_04785 [glnH]/CUC76_07135 [glnH] (relation type not given).
* Orthophosphoric monoester is linked to the complex of phnC + phnE + phnD (relation type not given).
* L-Histidine is linked to the complex of CUC76_22885 [hisP] + CUC76_22875 [hisQ] + CUC76_22880 [hisM] + CUC76_22870 [hisJ] (relation type not given).
* Lipopolysaccharide is linked to the complex of CUC76_24020 [wzt] + CUC76_24015 [wzm] (relation type not given).
* Taurine is linked to the complex of tauB + CUC76_10030 [tauC] + CUC76_10040 [tauA] (relation type not given).
* Alkanesulfonate is linked to the complex of CUC76_00460 [ssuB]/CUC76_06495 [ssuB] + ssuC/CUC76_00455 [ssuC] + CUC76_00445 [ssuA] group (CUC76_00445 [ssuA], CUC76_00450 [ssuA], CUC76_06480 [ssuA], CUC76_20550 [ssuA]) (relation type not given).
* 4-Amino-5-hydroxymethyl-2-methylpyrimidine/N-Formyl-4-amino-5-aminomethyl-2-methylpyrimidine is linked to the complex of CUC76_02125 [thiZ] + CUC76_02120 [thiX] + CUC76_02115 [thiY] (relation type not given).
* L-Arginine is linked to the complex of CUC76_06835 [artP] + CUC76_06845 [artQ] + artM + CUC76_06840 [artI] + CUC76_06855 [artJ]/CUC76_13265 [artJ] (relation type not given).
* L-Glutamate/L-Aspartate is linked to the complex of artP + CUC76_07985 [gltJ] + CUC76_07990 [gltK] + CUC76_07980 [gltI] (relation type not given).
* Octopine/Nopaline is linked to the complex of CUC76_04240 [occP] + CUC76_04250 [occQ] + CUC76_04245 [occM] + CUC76_04255 [occT] (relation type not given).
* Spermidine/Putrescine is linked to the complex of CUC76_05600 [potA] + CUC76_05605 [potB] + CUC76_05610 [potC] + CUC76_05615 [potD] (relation type not given).
* Thiamine is linked to the complex of thiQ + thiP + CUC76_11320 [thiB] (relation type not given).
* Fe3+ is linked to the complex of CUC76_00560 [afuC]/CUC76_01685 [afuC]/CUC76_06285 [afuC] + CUC76_00555 [afuB]/CUC76_01695 [afuB]/CUC76_06290 [afuB] + CUC76_01690 [afuA]/CUC76_06295 [afuA] (relation type not given).
* Molybdate is linked to the complex of CUC76_07520 [modF] + modC + modB + CUC76_00355 [modA]/CUC76_07500 [modA]/CUC76_25205 [modA] (relation type not given).
* L-Cystine is linked to the complex of CUC76_24385 [tcyC] + CUC76_24380 [tcyB] + CUC76_24370 [tcyA] (relation type not given).
* Lipoprotein is linked to the complex of CUC76_05650 [lolD] + CUC76_05645 [lolC_E_F]/CUC76_05655 [lolC_E_F] (relation type not given).
* Putrescine is linked to the complex of CUC76_06880 [potI] + potG + CUC76_06895 [potF] + CUC76_06885 [potH] (relation type not given).
* 2-Aminoethylphosphonate is linked to the complex of phnV + phnT + CUC76_15815 [phnS] + phnU (relation type not given).
* Lipopolysaccharide is linked to the complex of lptB + CUC76_12715 [lptG] + CUC76_12720 [lptF] (relation type not given).
* Heme is linked to the complex of CUC76_00585 [ccmA] + ccmB + CUC76_00595 [ccmC] (relation type not given).
* Maltose/Maltodextrin is linked to the complex of CUC76_09440 [malK]/CUC76_13970 [malK] + CUC76_13995 [malG] + CUC76_13985 [malF] + CUC76_13980 [malE] (relation type not given).
* Betaine/Choline/L-Proline is linked to the complex of CUC76_21265 [proV] + CUC76_21260 [proW] + CUC76_21255 [proX] (relation type not given).
* Betaine/Choline/L-Proline is linked to the complex of CUC76_23635 [opuA]/CUC76_25125 [opuA] + CUC76_23630 [opuBD] group (CUC76_23630 [opuBD], CUC76_23640 [opuBD], CUC76_25115 [opuBD], CUC76_25120 [opuBD]) + CUC76_23625 [opuC]/CUC76_25110 [opuC] (relation type not given).
* Galactose oligosaccharide/Cyclomaltodextrin/Maltodextrin is linked to the complex of CUC76_09440 [malK]/CUC76_13970 [malK] + CUC76_09425 [ganQ] + CUC76_09430 [ganP] + CUC76_09435 [cycB] (relation type not given).
* L-Valine/L-Leucine/L-Isoleucine is linked to the complex of CUC76_10090 [livF]/CUC76_17190 [livF]/CUC76_25175 [livF] + livG/CUC76_25170 [livG] + livM/CUC76_10080 [livM]/CUC76_25165 [livM] + CUC76_10075 [livH]/CUC76_17175 [livH]/CUC76_25160 [livH] + livk group (livk, CUC76_10070 [livK], CUC76_17150 [livK], CUC76_25155 [livK]) (relation type not given).
* Mannitol/D-Sorbitol is linked to CUC76_09440 [malK]/CUC76_13970 [malK] (relation type not given).
* D-Methionine is linked to the complex of metN group (metN, CUC76_00970 [metN], CUC76_02720 [metN], CUC76_03945 [metN], CUC76_20520 [metN]) + CUC76_00980 [metI] group (CUC76_00980 [metI], CUC76_02725 [metI], CUC76_03940 [metI], CUC76_10550 [metI], CUC76_20525 [metI]) + metQ group (metQ, CUC76_00975 [metQ], CUC76_02715 [metQ], CUC76_03950 [metQ], CUC76_15995 [metQ], CUC76_20530 [metQ]) (relation type not given).
* Urea is linked to the complex of urtE/CUC76_07340 [urtE] + urtD + urtC + urtB + urtA (relation type not given).
* Pectate/D-Galacturonate is linked to the complex of CUC76_20005 [togA] + CUC76_20010 [togN] + CUC76_20015 [togM] + CUC76_20000 [togB] (relation type not given).
* Oligopeptide is linked to the complex of CUC76_25520 [oppF] + oppD + CUC76_25510 [oppC] + CUC76_25505 [oppB] + CUC76_04120 [oppA]/CUC76_06320 [oppA]/CUC76_25500 [oppA] (relation type not given).
* Dipeptide/Heme/5-Aminolevulinate is linked to the complex of dppF + CUC76_16670 [dppD] + CUC76_16665 [dppC] + CUC76_16660 [dppB] + CUC76_01530 [dppA]/CUC76_16655 [dppA] (relation type not given).
* alpha,alpha-Trehalose/Maltose is linked to CUC76_09440 [malK]/CUC76_13970 [malK] (relation type not given).
* Glutathione is linked to the complex of CUC76_07020 [gsiA] + CUC76_07005 [gsiD] + CUC76_07010 [gsiC] + CUC76_07015 [gsiB] (relation type not given).
* Nickel(2+) is linked to the complex of nikE + nikD + CUC76_16910 [nikC] + CUC76_16915 [nikB] + nikA (relation type not given).
* Phospholipid is linked to the complex of CUC76_18280 [mlaF] + CUC76_18285 [mlaE] + CUC76_18295 [mlaC] + mlaD + CUC76_18300 [mlaB] (relation type not given).
* Vitamin B12 is linked to the complex of CUC76_00140 [btuD] + CUC76_00125 [btuC] + CUC76_10750 [btuF] (relation type not given).
* Coelichelin/Fe-enterobactin is linked to the complex of CUC76_08355 [fepB] + CUC76_08365 [fepD] + CUC76_08375 [fepC] + CUC76_08370 [fepG] (relation type not given).
* Fe(III)hydroxamate is linked to the complex of CUC76_10780 [fhuD] + CUC76_10775 [fhuB] + CUC76_10785 [fhuC] (relation type not given).
* Zinc cation is linked to the complex of CUC76_24635 [znuC] + CUC76_24630 [znuB] + CUC76_24640 [znuA] (relation type not given).
* Fe2+/Manganese is linked to the complex of CUC76_20845 [sitB] + CUC76_20835 [sitD] + CUC76_20840 [sitC] + CUC76_20850 [sitA] (relation type not given).
* L-Arabinose is linked to the complex of araG + araH + CUC76_24520 [araF] (relation type not given).
* Methyl beta-D-galactoside is linked to the complex of CUC76_23520 [mglA] + CUC76_23525 [mglC] + CUC76_23515 [mglB] (relation type not given).
* D-Xylose is linked to the complex of CUC76_16490 [xylG] + CUC76_16485 [xylH] + xylF (relation type not given).
* AI-2/D-Ribose/D-Xylose is linked to the complex of CUC76_08195 [rbsA]/CUC76_13635 [rbsA]/CUC76_15400 [rbsA] + CUC76_08200 [rbsC] group (CUC76_08200 [rbsC], CUC76_08205 [rbsC], CUC76_13640 [rbsC], CUC76_15395 [rbsC]) + CUC76_08190 [rbsB]/CUC76_13645 [rbsB]/CUC76_15390 [rbsB] (relation type not given).
* D-Galactofuranose is linked to the complex of CUC76_12950 [ytfQ] + CUC76_12945 [ytfR] + CUC76_12935 [ytfT]/CUC76_12940 [ytfT] (relation type not given).
* Cobalt ion is linked to the complex of CUC76_20380 [cbiQ] + CUC76_20370 [cbiM] + CUC76_20385 [cbiO] + CUC76_20375 [cbiN] (relation type not given).
* Nickel is linked to the complex of CUC76_20380 [cbiQ] + CUC76_20370 [cbiM] + CUC76_20385 [cbiO] (relation type not given).
* D-Rhamnose is linked to the complex of CUC76_15075 [rhaT] + CUC76_15085 [rhaQ] + CUC76_15080 [rhaP] + rhaS (relation type not given).
* Erythritol is linked to the complex of CUC76_08440 [eryE] + CUC76_08445 [eryF] + CUC76_08430 [eryG] (relation type not given).
* AI-2 is linked to the complex of CUC76_18725 [lsrA] + CUC76_18735 [lsrD] + CUC76_18730 [lsrC] + CUC76_18740 [lsrB] (relation type not given).
* sn-Glycerol 3-phosphate is linked to the complex of ugpC/CUC76_12650 [ugpC] + CUC76_12640 [ugpE]/CUC76_17205 [ugpE] + CUC76_12635 [ugpA]/CUC76_17200 [ugpA] + CUC76_12655 [ugpB]/CUC76_17195 [ugpB] (relation type not given).
* myo-Inositol is linked to the complex of CUC76_08920 [inositol transport system permease protein] + CUC76_08930 [inositol transport system substrate-binding protein]/CUC76_25240 [inositol transport system substrate-binding protein] (relation type not given).

Genes
* CUC76_22420: sulfate ABC transporter substrate-binding protein [K02048]
* CUC76_16100: sulfate transporter subunit [K23163]
* CUC76_22425: sulfate/thiosulfate ABC transporter permease CysT [K02046]
* cysW (CUC76_22430): sulfate ABC transporter permease subunit CysW [K02047]
* CUC76_22435: sulfate/thiosulfate ABC transporter ATP-binding protein CysA [K02045; EC 7.3.2.3]
* CUC76_25355: nitrate ABC transporter substrate-binding protein [K15576]
* ntrB (CUC76_25360): nitrate ABC transporter, permease protein [K15577]
* CUC76_25365: ABC transporter ATP-binding protein [K15578; EC 7.3.2.4]
* CUC76_10040: taurine ABC transporter substrate-binding protein [K15551]
* CUC76_10030: taurine transporter subunit [K15552]
* tauB (CUC76_10035): taurine transporter ATP-binding subunit [K10831; EC 7.6.2.7]
* CUC76_00445: aliphatic sulfonates ABC transporter substrate-binding protein [K15553]
* CUC76_00450: ABC transporter substrate-binding protein [K15553]
* CUC76_06480: aliphatic sulfonate ABC transporter substrate-binding protein [K15553]
* CUC76_20550: sulfonate ABC transporter substrate-binding protein [K15553]
* CUC76_00455: sulfonate ABC transporter permease [K15554]
* ssuC (CUC76_06490): alkanesulfonate transporter permease subunit [K15554]
* CUC76_00460: ABC transporter [K15555; EC 7.6.2.14]
* CUC76_06495: aliphatic sulfonates ABC transporter ATP-binding protein [K15555; EC 7.6.2.14]
* CUC76_02115: thiamine biosynthesis protein [K15598]
* CUC76_02120: ABC transporter permease [K15599]
* CUC76_02125: ABC transporter ATP-binding protein [K15600]
* CUC76_00355: molybdate ABC transporter substrate-binding protein [K02020]
* CUC76_07500: molybdate ABC transporter substrate-binding protein [K02020]
* CUC76_25205: molybdenum ABC transporter substrate-binding protein [K02020]
* modB (CUC76_07495): molybdate ABC transporter permease subunit [K02018]
* modC (CUC76_07490): molybdenum ABC transporter ATP-binding protein ModC [K02017; EC 7.3.2.5]
* CUC76_07520: molybdate ABC transporter ATP-binding protein ModF [K05776]
* CUC76_01690: ABC transporter substrate-binding protein [K02012]
* CUC76_06295: iron ABC transporter substrate-binding protein [K02012]
* CUC76_00555: iron ABC transporter permease [K02011]
* CUC76_01695: ABC transporter permease [K02011]
* CUC76_06290: iron ABC transporter permease [K02011]
* CUC76_00560: ABC transporter ATP-binding protein [K02010; EC 7.2.2.7]
* CUC76_01685: ABC transporter substrate-binding protein [K02010; EC 7.2.2.7]
* CUC76_06285: amino acid ABC transporter substrate-binding protein [K02010; EC 7.2.2.7]
* CUC76_11320: thiamine ABC transporter substrate binding subunit [K02064]
* thiP (CUC76_11325): thiamine/thiamine pyrophosphate ABC transporter permease ThiP [K02063]
* thiQ (CUC76_11330): thiamine ABC transporter ATP-binding protein ThiQ [K02062; EC 7.6.2.15]
* CUC76_05615: spermidine/putrescine ABC transporter substrate-binding protein PotD [K11069]
* CUC76_05610: spermidine/putrescine ABC transporter permease PotC [K11070]
* CUC76_05605: spermidine/putrescine ABC transporter permease PotB [K11071]
* CUC76_05600: spermidine/putrescine ABC transporter ATP-binding protein PotA [K11072; EC 7.6.2.11]
* CUC76_06895: spermidine/putrescine ABC transporter substrate-binding protein PotF [K11073]
* CUC76_06880: putrescine ABC transporter permease PotI [K11074]
* CUC76_06885: putrescine ABC transporter permease [K11075]
* potG (CUC76_06890): polyamine ABC transporter ATP-binding protein [K11076; EC 7.6.2.16]
* CUC76_15815: 2-aminoethylphosphonate ABC transporter substrate-binding protein [K11081]
* phnV (CUC76_15830): 2-aminoethylphosphonate ABC transport system, membrane component PhnV [K11082]
* phnU (CUC76_15825): 2-aminoethylphosphonate ABC transporter permease subunit [K11083]
* phnT (CUC76_15820): 2-aminoethylphosphonate ABC transport system ATP-binding subunit PhnT [K11084]
* CUC76_21255: proline/glycine betaine ABC transporter substrate-binding protein ProX [K02002]
* CUC76_21260: proline/glycine betaine ABC transporter permease ProW [K02001]
* CUC76_21265: proline/glycine betaine ABC transporter ATP-binding protein ProV [K02000; EC 7.6.2.9]
* CUC76_23625: ABC transporter substrate-binding protein [K05845]
* CUC76_25110: quaternary ammonium transporter [K05845]
* CUC76_23630: ABC transporter permease [K05846]
* CUC76_23640: ABC transporter permease [K05846]
* CUC76_25115: ABC transporter permease [K05846]
* CUC76_25120: quaternary ammonium transporter [K05846]
* CUC76_23635: ATP-binding protein [K05847; EC 7.6.2.9]
* CUC76_25125: ABC transporter ATP-binding protein [K05847; EC 7.6.2.9]
* CUC76_13980: maltose/maltodextrin ABC transporter substrate-binding protein MalE [K10108]
* CUC76_13985: maltose ABC transporter permease MalF [K10109]
* CUC76_13995: maltose ABC transporter permease MalG [K10110]
* CUC76_09440: ABC transporter ATP-binding protein [K10111; EC 7.5.2.-]
* CUC76_13970: ABC transporter ATP-binding protein [K10111; EC 7.5.2.-]
* CUC76_09435: cyclodextrin-binding protein [K15770]
* CUC76_09430: sugar ABC transporter permease [K15771]
* CUC76_09425: sugar ABC transporter permease [K15772]
* CUC76_20000: carbohydrate ABC transporter substrate-binding protein [K10192]
* CUC76_20015: sugar ABC transporter permease [K10193]
* CUC76_20010: carbohydrate ABC transporter permease [K10194]
* CUC76_20005: ABC transporter ATP-binding protein [K10195]
* CUC76_18295: phospholipid-binding protein MlaC [K07323]
* mlaD (CUC76_18290): outer membrane lipid asymmetry maintenance protein MlaD [K02067]
* CUC76_18285: ABC transporter permease [K02066]
* CUC76_18300: STAS domain-containing protein [K07122]
* CUC76_18280: phospholipid ABC transporter ATP-binding protein MlaF [K02065]
* CUC76_08190: ABC transporter substrate-binding protein [K10439]
* CUC76_13645: transcriptional regulator [K10439]
* CUC76_15390: ribose ABC transporter substrate-binding protein RbsB [K10439]
* CUC76_08200: ABC transporter permease [K10440]
* CUC76_08205: ABC transporter permease [K10440]
* CUC76_13640: ribose ABC transporter permease [K10440]
* CUC76_15395: ribose ABC transporter permease [K10440]
* CUC76_08195: sugar ABC transporter ATP-binding protein [K10441; EC 7.5.2.7]
* CUC76_13635: sugar ABC transporter ATP-binding protein [K10441; EC 7.5.2.7]
* CUC76_15400: ribose ABC transporter ATP-binding protein RbsA [K10441; EC 7.5.2.7]
* CUC76_15405: D-ribose pyranase [K06726; EC 5.4.99.62]
* CUC76_24520: arabinose ABC transporter substrate-binding protein [K10537]
* araH (CUC76_24530): L-arabinose ABC transporter permease AraH [K10538]
* araG (CUC76_24525): L-arabinose ABC transporter ATP-binding protein AraG [K10539; EC 7.5.2.12]
* CUC76_12950: sugar ABC transporter substrate-binding protein [K23508]
* CUC76_12935: sugar ABC transporter permease YjfF [K23509]
* CUC76_12940: ABC transporter permease [K23509]
* CUC76_12945: sugar ABC transporter ATP-binding protein [K10820; EC 7.5.2.9]
* CUC76_23515: galactose/glucose ABC transporter substrate-binding protein MglB [K10540]
* CUC76_23525: galactose/methyl galactoside ABC transporter permease MglC [K10541]
* CUC76_23520: galactose/methyl galactoside ABC transporter ATP-binding protein MglA [K10542; EC 7.5.2.11]
* xylF (CUC76_16495): D-xylose ABC transporter substrate-binding protein [K10543]
* CUC76_16485: sugar ABC transporter permease [K10544]
* CUC76_16490: xylose ABC transporter ATP-binding protein [K10545; EC 7.5.2.10]
* rhaS (CUC76_15070): rhamnose ABC transporter substrate-binding protein [K10559]
* CUC76_15080: ABC transporter permease [K10560]
* CUC76_15085: ABC transporter permease [K10561]
* CUC76_15075: sugar ABC transporter ATP-binding protein [K10562; EC 7.5.2.-]
* CUC76_08430: ABC transporter substrate-binding protein [K17202]
* CUC76_08445: ABC transporter permease [K17203]
* CUC76_08440: sugar ABC transporter ATP-binding protein [K17204]
* CUC76_08930: rhizopine-binding protein [K17213]
* CUC76_25240: rhizopine-binding protein [K17213]
* CUC76_08920: ABC transporter permease [K17214]
* CUC76_12655: ABC transporter substrate-binding protein [K05813]
* CUC76_17195: sn-glycerol-3-phosphate ABC transporter substrate-binding protein UgpB [K05813]
* CUC76_12635: sugar ABC transporter permease [K05814]
* CUC76_17200: sn-glycerol-3-phosphate ABC transporter permease UgpA [K05814]
* CUC76_12640: carbohydrate ABC transporter permease [K05815]
* CUC76_17205: sn-glycerol-3-phosphate ABC transporter permease UgpE [K05815]
* CUC76_12650: ABC transporter ATP-binding protein [K05816; EC 7.6.2.10]
* ugpC (CUC76_17210): sn-glycerol-3-phosphate import ATP-binding protein UgpC [K05816; EC 7.6.2.10]
* pstS (CUC76_15505): phosphate ABC transporter substrate-binding protein PstS [K02040]
* pstC (CUC76_15510): phosphate ABC transporter permease subunit PstC [K02037]
* pstA (CUC76_15515): phosphate ABC transporter, permease protein PstA [K02038]
* CUC76_15520: phosphate ABC transporter ATP-binding protein PstB [K02036; EC 7.3.2.1]
* phnD (CUC76_10155): phosphonate ABC transporter substrate-binding protein [K02044]
* phnE (CUC76_10160): phosphonate ABC transporter, permease protein PhnE [K02042]
* phnE (CUC76_10165): phosphonate ABC transporter, permease protein PhnE [K02042]
* phnC (CUC76_10150): phosphonate ABC transporter ATP-binding protein [K02041; EC 7.3.2.2]
* CUC76_08830: ABC transporter substrate-binding protein [K10013]
* CUC76_22865: lysine/arginine/ornithine ABC transporter substrate-binding protein ArgT [K10013]
* CUC76_22880: amino acid ABC transporter permease [K10015]
* CUC76_22875: histidine ABC transporter permease HisQ [K10016]
* CUC76_22885: histidine/lysine/arginine/ornithine ABC transporter ATP-binding protein HisP [K10017; EC 7.4.2.1]
* CUC76_22870: histidine ABC transporter substrate-binding protein HisJ [K10014]
* CUC76_04785: glutamine ABC transporter substrate-binding protein GlnH [K10036]
* CUC76_07135: glutamine ABC transporter substrate-binding protein GlnH [K10036]
* CUC76_04780: glutamine ABC transporter permease GlnP [K10037]
* CUC76_07140: glutamine ABC transporter permease GlnP [K10037]
* glnQ (CUC76_04775): glutamine ABC transporter ATP-binding protein [K10038; EC 7.4.2.1]
* glnQ (CUC76_07145): glutamine ABC transporter ATP-binding protein [K10038; EC 7.4.2.1]
* CUC76_06855: arginine ABC transporter substrate-binding protein [K09996]
* CUC76_13265: arginine ABC transporter substrate-binding protein [K09996]
* CUC76_06840: arginine ABC transporter substrate-binding protein [K09997]
* artM (CUC76_06850): arginine transporter permease subunit ArtM [K09998]
* CUC76_06845: arginine transporter permease subunit ArtQ [K09999]
* CUC76_06835: arginine ABC transporter ATP-binding protein ArtP [K10000; EC 7.4.2.1]
* CUC76_07980: glutamate/aspartate ABC transporter substrate-binding protein [K10001]
* CUC76_07990: amino acid ABC transporter permease [K10002]
* CUC76_07985: amino acid ABC transporter permease [K10003]
* artP (CUC76_07995): amino acid ABC transporter ATP-binding protein [K10004; EC 7.4.2.1]
* CUC76_04255: ABC transporter substrate-binding protein [K10018]
* CUC76_04245: ABC transporter permease [K10019]
* CUC76_04250: ABC transporter permease [K10020]
* CUC76_04240: histidine/lysine/arginine/ornithine ABC transporter ATP-binding protein HisP [K10021; EC 7.4.2.1]
* CUC76_24370: cystine ABC transporter substrate-binding protein [K02424]
* CUC76_24380: amino acid ABC transporter permease [K10009]
* CUC76_24385: L-cystine ABC transporter ATP-binding protein YecC [K10010; EC 7.4.2.1]
* CUC76_10070: branched-chain amino acid ABC transporter substrate-binding protein [K01999]
* CUC76_17150: branched-chain amino acid ABC transporter substrate-binding protein [K01999]
* livk (CUC76_17170): high-affinity branched-chain amino acid ABC transporter substrate-binding protein LivK [K01999]
* CUC76_25155: branched-chain amino acid ABC transporter substrate-binding protein [K01999]
* CUC76_10075: branched-chain amino acid ABC transporter permease [K01997]
* CUC76_17175: high-affinity branched-chain amino acid ABC transporter permease LivH [K01997]
* CUC76_25160: branched-chain amino acid ABC transporter permease [K01997]
* CUC76_10080: branched-chain amino acid ABC transporter permease [K01998]
* livM (CUC76_17180): high-affinity branched-chain amino acid ABC transporter permease LivM [K01998]
* CUC76_25165: branched-chain amino acid ABC transporter permease [K01998]
* livG (CUC76_10085): ABC transporter ATP-binding protein [K01995]
* livG (CUC76_17185): ABC transporter ATP-binding protein [K01995]
* CUC76_25170: ABC transporter ATP-binding protein [K01995]
* CUC76_10090: ABC transporter ATP-binding protein [K01996]
* CUC76_17190: high-affinity branched-chain amino acid ABC transporter ATP-binding protein LivF [K01996]
* CUC76_25175: ABC transporter ATP-binding protein [K01996]
* metQ (CUC76_00130): methionine ABC transporter substrate-binding protein MetQ [K02073]
* CUC76_00975: methionine ABC transporter substrate-binding protein [K02073]
* CUC76_02715: metal ABC transporter substrate-binding protein [K02073]
* CUC76_03950: methionine-binding protein [K02073]
* metQ (CUC76_10555): MetQ/NlpA family lipoprotein [K02073]
* CUC76_15995: lipoprotein NlpA [K02073]
* CUC76_20530: metal ABC transporter substrate-binding protein [K02073]
* CUC76_00980: ABC transporter permease [K02072]
* CUC76_02725: metal ABC transporter permease [K02072]
* CUC76_03940: ABC transporter permease [K02072]
* CUC76_10550: DL-methionine transporter permease subunit [K02072]
* CUC76_20525: ABC transporter permease [K02072]
* CUC76_00970: ABC transporter [K02071]
* CUC76_02720: ABC transporter [K02071]
* CUC76_03945: methionine ABC transporter ATP-binding protein [K02071]
* metN (CUC76_10545): D-methionine ABC transporter, ATP-binding protein [K02071]
* CUC76_20520: methionine ABC transporter ATP-binding protein [K02071]
* urtA (CUC76_02895): urea ABC transporter substrate-binding protein [K11959]
* urtB (CUC76_02890): urea ABC transporter permease subunit UrtB [K11960]
* urtC (CUC76_02885): urea ABC transporter permease subunit UrtC [K11961]
* urtD (CUC76_02880): urea ABC transporter ATP-binding protein UrtD [K11962]
* urtE (CUC76_02875): urea ABC transporter ATP-binding subunit UrtE [K11963]
* CUC76_07340: ABC transporter ATP-binding protein [K11963]
* CUC76_04120: oligopeptide ABC transporter substrate-binding protein OppA [K15580]
* CUC76_06320: oligopeptide ABC transporter substrate-binding protein OppA [K15580]
* CUC76_25500: oligopeptide ABC transporter substrate-binding protein OppA [K15580]
* CUC76_25505: oligopeptide ABC transporter permease OppB [K15581]
* CUC76_25510: oligopeptide ABC transporter permease OppC [K15582]
* oppD (CUC76_25515): oligopeptide ABC transporter ATP-binding protein OppD [K15583]
* CUC76_25520: ABC transporter ATP-binding protein [K10823]
* CUC76_01530: ABC transporter substrate-binding protein [K12368]
* CUC76_16655: ABC transporter substrate-binding protein [K12368]
* CUC76_16660: dipeptide ABC transporter permease DppB [K12369]
* CUC76_16665: dipeptide ABC transporter permease DppC [K12370]
* CUC76_16670: dipeptide ABC transporter ATP-binding protein [K12371]
* dppF (CUC76_16675): dipeptide ABC transporter ATP-binding protein [K12372]
* CUC76_04210: peptide ABC transporter substrate-binding protein SapA [K19226]
* CUC76_04215: peptide ABC transporter permease SapB [K19227]
* CUC76_04220: peptide ABC transporter permease SapC [K19228]
* CUC76_04225: ABC transporter ATP-binding protein [K19229]
* nikA (CUC76_16920): nickel ABC transporter, nickel/metallophore periplasmic binding protein [K15584]
* CUC76_16915: nickel ABC transporter permease subunit NikB [K15585]
* CUC76_16910: nickel ABC transporter permease subunit NikC [K15586]
* nikD (CUC76_16905): nickel import ATP-binding protein NikD [K15587; EC 7.2.2.11]
* nikE (CUC76_16900): nickel import ATP-binding protein NikE [K10824; EC 7.2.2.11]
* CUC76_07015: glutathione ABC transporter substrate-binding protein GsiB [K13889]
* CUC76_07010: glutathione ABC transporter permease GsiC [K13890]
* CUC76_07005: glutathione ABC transporter permease GsiD [K13891]
* CUC76_07020: glutathione ABC transporter ATP-binding protein GsiA [K13892]
* CUC76_23370: ABC transporter substrate-binding protein [K13893]
* CUC76_23365: microcin C ABC transporter permease YejB [K13894]
* CUC76_23360: microcin ABC transporter permease [K13895]
* CUC76_23355: microcin C ABC transporter ATP-binding protein YejF [K13896]
* CUC76_08355: Fe2+-enterobactin ABC transporter substrate-binding protein [K23185]
* CUC76_08365: iron-enterobactin transporter [K23186]
* CUC76_08370: iron-enterobactin transporter permease [K23187]
* CUC76_08375: iron-enterobactin transporter ATP-binding protein [K23188; EC 7.2.2.17, 7.2.2.-]
* CUC76_10780: iron-hydroxamate transporter substrate-binding subunit [K23227]
* CUC76_10775: Fe(3+)-hydroxamate ABC transporter permease FhuB [K23228]
* CUC76_10785: iron-hydroxamate transporter ATP-binding subunit [K10829; EC 7.2.2.16]
* CUC76_10750: vitamin B12 ABC transporter substrate-binding protein BtuF [K06858]
* CUC76_00125: vitamin B12 ABC transporter permease BtuC [K06073]
* CUC76_00140: vitamin B12 ABC transporter ATP-binding protein BtuD [K06074; EC 7.6.2.8]
* CUC76_24640: zinc ABC transporter substrate-binding protein [K09815]
* CUC76_24630: zinc ABC transporter permease [K09816]
* CUC76_24635: zinc ABC transporter ATP-binding protein ZnuC [K09817; EC 7.2.2.20]
* CUC76_20850: iron ABC transporter substrate-binding protein [K11604]
* CUC76_20840: metal ABC transporter permease [K11605]
* CUC76_20835: metal ABC transporter permease [K11606]
* CUC76_20845: manganese/iron transporter ATP-binding protein [K11607]
* CUC76_20375: energy-coupling factor ABC transporter substrate-binding protein [K02009]
* CUC76_20370: cobalt ECF transporter S component CbiM [K02007]
* CUC76_20380: energy-coupling factor ABC transporter transmembrane protein [K02008]
* CUC76_20385: energy-coupling factor ABC transporter ATP-binding protein [K02006]
* CUC76_18740: autoinducer 2 ABC transporter substrate-binding protein [K10555]
* CUC76_18730: autoinducer 2 ABC transporter permease LsrC [K10556]
* CUC76_18735: autoinducer 2 import system permease LsrD [K10557]
* CUC76_18725: autoinducer 2 ABC transporter ATP-binding protein LsrA [K10558]
* CUC76_24015: sugar ABC transporter permease [K09690]
* CUC76_24020: ABC transporter ATP-binding protein [K09691; EC 7.5.2.14]
* CUC76_05645: lipoprotein-releasing system transmembrane subunit LolE [K09808]
* CUC76_05655: lipoprotein-releasing system transmembrane subunit LolC [K09808]
* CUC76_05650: lipoprotein-releasing system ATP-binding protein LolD [K09810; EC 7.6.2.-]
* ccmD (CUC76_00600): heme exporter protein CcmD [K02196]
* CUC76_00595: heme ABC transporter permease [K02195]
* ccmB (CUC76_00590): heme exporter protein CcmB [K02194]
* CUC76_00585: cytochrome c biogenesis heme-transporting ATPase CcmA [K02193; EC 7.6.2.5]
* CUC76_12720: LPS export ABC transporter permease LptF [K07091]
* CUC76_12715: LPS export ABC transporter permease LptG [K11720]
* lptB (CUC76_18245): ABC transporter ATP-binding protein [K06861; EC 7.5.2.5]
* CUC76_17125: cell division protein FtsX [K09811]
* ftsE (CUC76_17120): cell division ATP-binding protein FtsE [K09812]
* CUC76_06595: lipid A ABC transporter ATP-binding protein/permease MsbA [K11085; EC 7.5.2.6]
* CUC76_09520: multidrug ABC transporter permease/ATP-binding protein [K18889]
* CUC76_09515: multidrug ABC transporter permease/ATP-binding protein [K18890]
* CUC76_13390: colicin V synthesis protein [K13409]
* CUC76_06720: cysteine/glutathione ABC transporter ATP-binding protein/permease CydC [K16012]
* CUC76_06715: thiol reductant ABC exporter subunit CydD [K16013]
* CUC76_06750: macrolide ABC transporter ATP-binding protein/permease MacB [K05685; EC 7.6.2.-]
* CUC76_23255: multidrug ABC transporter permease/ATP-binding protein [K06159]
